Organism: Salana multivorans. Proteins placed by automatic annotation (unreviewed entries).

Sub-pathway: S-adenosyl-L-methionine from L-methionine
Step 1 of 1: methionine adenosyltransferase (EC 2.5.1.6). Genes: metK (EDD28_2989, A0A3N2D1E0)
  L-methionine + ATP + H2O = S-adenosyl-L-methionine + phosphate + diphosphate [RHEA:21080]

Pathway: S-adenosyl-L-methionine biosynthesis (amino-acid biosynthesis) in Salana multivorans.
